EMBL GEMs Bavariicoccus seileri DSM 19936: Alternate Carbon Metabolism
Organism: Bavariicoccus seileri DSM 19936
58 reactions and 40 genes.
The model file names no subsystems; reactions are grouped by the subsystem or pathway that their identifiers have in BiGG, VMH, KEGG or MetaCyc, so a group may be only a fragment of its pathway.

reaction | equation | compartment | EC | gene rule | PMID
5-dehydro-D-gluconate reductase | 5-Dehydro-D-gluconate + H+ + NADPH <-> D-Gluconate + NADP+ | cytosol | 1.1.1.69 | WP_022796463.1 | -
Gluconokinase | ATP + D-Gluconate -> 6-Phospho-D-gluconate + ADP + H+ | cytosol | 2.7.1.12 | WP_084684572.1 | -
Arabinose-5-phosphate isomerase | D-Ribulose 5-phosphate <-> D-Arabinose 5-phosphate | cytosol | 5.3.1.13 | - | -
Arbutin 6-phosphate glucohydrolase | Arbutin 6-phosphate + H2O -> D-Glucose 6-phosphate + Hydroquinone | cytosol | 3.2.1.86 | WP_022795513.1 or WP_022795823.1 | -
Phosphoglucomutase | D-Glucose 1-phosphate <-> D-Glucose 6-phosphate | cytosol | 5.4.2.5 | WP_022797177.1 | -
Alpha,alpha-trehalose-phosphate synthase (UDP-forming) | D-Glucose 6-phosphate + UDPglucose -> H+ + Alpha,alpha'-Trehalose 6-phosphate + UDP | cytosol | 2.4.1.15 | - | -
Trehalose-6-phosphate hydrolase | H2O + Alpha,alpha'-Trehalose 6-phosphate -> D-Glucose 6-phosphate + D-Glucose | cytosol | 3.2.1.93 | WP_010740669.1 or WP_022796618.1 or WP_022796912.1 | -
N-acetylmuramate 6-phosphate hydrolase | N-acetylmuramate 6-phosphate + H2O -> N-Acetyl-D-glucosamine 6-phosphate + D-Lactate | cytosol | 4.2.1.126 | WP_022796289.1 | -
N-acetylmannosamine 6-phosphate epimerase | N-Acetyl-D-mannosamine 6-phosphate <-> N-Acetyl-D-glucosamine 6-phosphate | cytosol | 5.1.3.9 | - | -
Aldehyde dehydrogenase (butanal, NAD) | Butanal + H2O + NAD+ -> Butyrate (n-C4:0) + 2 H+ + NADH | cytosol | - | WP_022796873.1 | -
N-acetyl-D-mannosamine kinase | N-Acetyl-D-mannosamine + ATP -> N-Acetyl-D-mannosamine 6-phosphate + ADP + H+ | cytosol | 2.7.1.60 | WP_022796776.1 | -
L-fucose isomerase | D Arabinose <-> D-Ribulose | cytosol | 5.3.1.3 | WP_084684490.1 | -
Arginine deiminase | L-Arginine + H2O -> L-Citrulline + Ammonium | cytosol | 3.5.3.6 | WP_022796944.1 | -
6-phospho-beta-glucosidase | H2O + 6pgg c -> D-Glucose 6-phosphate + D-Glucose | cytosol | - | WP_022795513.1 | -
2-dehydro-3-deoxygluconokinase | 2-Dehydro-3-deoxy-D-gluconate + ATP -> 2-Dehydro-3-deoxy-D-gluconate 6-phosphate + ADP + H+ | cytosol | 2.7.1.45 | - | -
Beta-fructofuranosidase | H2O + Sucrose 6-phosphate -> D-Fructose + D-Glucose 6-phosphate | cytosol | 3.2.1.26 | WP_022796846.1 | -
Hexokinase (D-fructose:ATP) | ATP + D-Fructose -> ADP + D-Fructose 6-phosphate + H+ | cytosol | 2.7.1.4 | WP_022796845.1 | -
D-fructose 6-phosphate phosphatase | D-Fructose 6-phosphate + H2O -> D-Fructose + Phosphate | cytosol | - | WP_022796613.1 | -
Mannitol-1-phosphate 5-dehydrogenase | D-Mannitol 1-phosphate + NAD+ <-> D-Fructose 6-phosphate + H+ + NADH | cytosol | 1.1.1.17 | WP_084684549.1 | -
Mannose-6-phosphate isomerase | D-Mannose 6-phosphate <-> D-Fructose 6-phosphate | cytosol | 5.3.1.8 | WP_022796612.1 | -
Fructose-1-phosphate kinase | ATP + D-Fructose 1-phosphate -> ADP + D-Fructose 1,6-bisphosphate + H+ | cytosol | 2.7.1.56 | WP_022795322.1 | -
Glucosamine-6-phosphate deaminase | D-Glucosamine 6-phosphate + H2O -> D-Fructose 6-phosphate + Ammonium | cytosol | 3.5.99.6 | WP_022796501.1 | -
A-galactosidase (melibiose) | H2O + Melibiose -> D-Galactose + D-Glucose | cytosol | 3.2.1.22 | WP_022797071.1 | -
Galactokinase | ATP + D-Galactose <-> ADP + Alpha-D-Galactose 1-phosphate + H+ | cytosol | 2.7.1.6 | WP_022796153.1 | -
3-hydroxyadipyl-CoA dehydrogenase (NAD+) | (3S)-3-Hydroxyadipyl-CoA + NAD+ <-> H+ + NADH + 3-Oxoadipyl-CoA | cytosol | 1.1.1.35 | - | -
Hydroxypyruvate reductase (NADH) | H+ + Hydroxypyruvate + NADH -> (R)-Glycerate + NAD+ | cytosol | 1.1.1.81 | WP_022795316.1 or WP_022796305.1 | -
Hydroxypyruvate reductase (NADPH) | H+ + Hydroxypyruvate + NADPH -> (R)-Glycerate + NADP+ | cytosol | 1.1.1.81 | WP_022795316.1 | -
B-galactosidase | H2O + Lactose -> D-Galactose + D-Glucose | cytosol | 3.2.1.23 | WP_022795950.1 or WP_022796986.1 | -
B-galactosidase | H2O + Lactose -> D-Galactose + D-Glucose | periplasm | 3.2.1.23 | WP_022795950.1 | -
Lactaldehyde dehydrogenase | H2O + L-Lactaldehyde + NAD+ -> 2 H+ + L-Lactate + NADH | cytosol | 1.2.1.22 | WP_022796873.1 | -
Lacaldehyde reductase (S-propane-1,2-diol forming) | H+ + L-Lactaldehyde + NADH <-> (S)-Propane-1,2-diol + NAD+ | cytosol | 1.1.1.77 | WP_022796131.1 | -
Maltodextrin glucosidase (maltoheptaose) | H2O + Maltoheptaose -> D-Glucose + Maltohexaose | cytosol | 3.2.1.20 | WP_010740669.1 or WP_022796140.1 or WP_022797071.1 | -
Maltodextrin glucosidase (maltohexaose) | H2O + Maltohexaose -> D-Glucose + Maltopentaose | cytosol | 3.2.1.20 | WP_010740669.1 or WP_022796140.1 or WP_022797071.1 | -
Maltodextrin glucosidase (maltopentaose) | H2O + Maltopentaose -> D-Glucose + Maltotetraose | cytosol | 3.2.1.74 | WP_010740669.1 or WP_022796140.1 or WP_022797071.1 | -
Maltodextrin glucosidase (maltotetraose) | H2O + Maltotetraose -> D-Glucose + Maltotriose | cytosol | - | WP_010740669.1 or WP_022796140.1 or WP_022797071.1 | -
Maltodextrin glucosidase (maltotriose) | H2O + Maltotriose -> D-Glucose + Maltose | cytosol | 3.2.1.20 | WP_010740669.1 or WP_022796140.1 or WP_022797071.1 | -
Phosphofructokinase | ATP + D-Tagatose 6-phosphate -> ADP + H+ + D-Tagatose 1,6-biphosphate | cytosol | 2.7.1.56 | WP_022795600.1 or WP_084684603.1 | -
Tagatose-bisphosphate aldolase | D-Tagatose 1,6-biphosphate <-> Dihydroxyacetone phosphate + Glyceraldehyde 3-phosphate | cytosol | 4.1.2.40 | WP_026501764.1 | -
Glycerol-3-phosphate dehydrogenase (NADP) | Glycerol 3-phosphate + NADP+ <-> Dihydroxyacetone phosphate + H+ + NADPH | cytosol | 1.1.1.94 | WP_022796778.1 | -
Phosphomannomutase | D-Mannose 1-phosphate <-> D-Mannose 6-phosphate | cytosol | 5.4.2.8 | WP_022796781.1 | -
Mannose 6-phosphate phosphatase | H2O + D-Mannose 6-phosphate -> D-Mannose + Phosphate | cytosol | - | WP_022795313.1 or WP_022796613.1 | -
Hexokinase (D-mannose:ATP) | ATP + D-Mannose -> ADP + H+ + D-Mannose 6-phosphate | cytosol | 2.7.1.7 | - | -
Pyruvate synthase | 2-Oxobutanoate + CoA + Ferredoxin (oxidized form 4:2) <-> CO2 + H+ + Propanoyl-CoA + Ferredoxin (reduced form 4:2) | cytosol | - | - | -
3-methyl-2-oxobutanoate dehydrogenase (ferredoxin) | 3-Methyl-2-oxobutanoate + CoA + Ferredoxin (oxidized form 4:2) <-> CO2 + H+ + Isobutyryl-CoA + Ferredoxin (reduced form 4:2) | cytosol | - | - | -
Phosphate acetyltransferase | Phosphate + Propanoyl-CoA -> CoA + Propanoyl phosphate | cytosol | 2.3.1.8 | WP_022795681.1 | -
Propionate kinase | ADP + Propanoyl phosphate <-> ATP + Propionate (n-C3:0) | cytosol | 2.7.2.15 | WP_022795399.1 | -
Acetate-CoA ligase (ADP-forming) | ATP + CoA + Propionate (n-C3:0) -> ADP + Phosphate + Propanoyl-CoA | cytosol | 6.2.1.13 | - | -
Phosphopentomutase | Alpha-D-Ribose 1-phosphate <-> Alpha-D-Ribose 5-phosphate | cytosol | 5.4.2, 5.4.2.2, 5.4.2.7 | WP_022795594.1 | -
Ribose 5-phosphate phosphatase | H2O + Alpha-D-Ribose 5-phosphate -> Phosphate + D-Ribose | cytosol | - | WP_022796613.1 | -
Ribokinase | ATP + D-Ribose -> ADP + H+ + Alpha-D-Ribose 5-phosphate | cytosol | 2.7.1.15 | - | -
Phosphopentomutase 2 (deoxyribose) | 2-Deoxy-D-ribose 1-phosphate <-> 2-Deoxy-D-ribose 5-phosphate | cytosol | 5.4.2.7 | WP_022795594.1 | -
Deoxyribose-phosphate aldolase | 2-Deoxy-D-ribose 5-phosphate -> Acetaldehyde + Glyceraldehyde 3-phosphate | cytosol | 4.1.2.4 | WP_022796089.1 | -
Aldehyde dehydrogenase (acetaldehyde, NAD) | Acetaldehyde + H2O + NAD+ -> Acetate + 2 H+ + NADH | cytosol | 1.2.1.5 | WP_022796873.1 | -
Sucrose hydrolyzing enzyme | H2O + Sucrose -> D-Fructose + D-Glucose | cytosol | 3.2.1.48 | WP_010740669.1 or WP_022796846.1 | -
UDPglucose 4-epimerase | UDPglucose <-> UDPgalactose | cytosol | 5.1.3.2 | WP_022796666.1 | -
Glycerol-3-phosphatase | Glycerol 3-phosphate + H2O -> Glycerol + Phosphate | cytosol | 3.1.3.21 | WP_022796613.1 | -
Glycerol dehydrogenase | Glycerol + NAD+ -> Dihydroxyacetone + H+ + NADH | cytosol | 1.1.1.6 | - | -
Glycerol kinase | ATP + Glycerol -> ADP + Glycerol 3-phosphate + H+ | cytosol | 2.7.1.30 | WP_022795351.1 | -